Organism: Pan troglodytes

Ligands in cell-cell communication lists:
- BTLA: listed by ConnectomeDB2025; inferred from the human pair; PMID 16131544
- CD160: listed by ConnectomeDB2025; inferred from the human pair; PMID 18193050, 21959263
- LTA (Lymphotoxin-alpha): listed by ConnectomeDB2025; inferred from the human pair; PMID 9462508
- TNFSF13: listed by ConnectomeDB2025; inferred from the human pair; PMID 10706119
- TNFSF14: listed by ConnectomeDB2025; inferred from the human pair; PMID 10894944, 11390428, 27982078, 9462508

Receptor: TNFRSF14